Methylglyoxal degradation in Marinobacter orientalis

Class: Secondary metabolite metabolism. Proteins placed by automatic annotation (unreviewed entries).

Sub-pathway: (R)-lactate from methylglyoxal
Step 1 of 2: lactoylglutathione lyase (EC 4.4.1.5). Genes: gloA (HIU99_00100, A0A7Y0NIL5)
  (R)-S-lactoylglutathione = methylglyoxal + glutathione [RHEA:19069]
Step 2 of 2: hydroxyacylglutathione hydrolase (EC 3.1.2.6). Genes: gloB (HIU99_08845, A0A7Y0RCH8)
  an S-(2-hydroxyacyl)glutathione + H2O = a 2-hydroxy carboxylate + glutathione + H(+) [RHEA:21864]
